Ubiquinone biosynthesis in Galbibacter BG1

Genome GCF_013391805.1 (Bacteroidota); 4 of 9 orthologous groups present.

- UbiA, 4-hydroxybenzoate polyprenyltransferase (COG0382; EC 2.5.1.39): HX109_RS04210 (WP_178949955.1, 301 aa)
- UbiH, 2-polyprenyl-6-methoxyphenol hydroxylase (COG0654; EC 1.14.13.240): HX109_RS09080 (WP_178951277.1, 447 aa)
- AarF, Probable protein kinase of UbiI (COG0661): HX109_RS00865 (WP_178949341.1, 443 aa)
- UbiG, 2-polyprenyl-6-hydroxyphenol methylase (COG2227; EC 2.1.1.222): HX109_RS05910 (WP_178950270.1, 283 aa), HX109_RS10395 (WP_178951713.1, 233 aa), HX109_RS13960 (WP_178953054.1, 239 aa)
Not found in this genome: UbiC (COG3161), UbiD (COG0043), UbiX (COG0163), COQ7 (COG2941), COQ4 (COG5031)
